One subsystem of EMBL GEMs Alcanivorax jadensis T9, a genome-scale metabolic model of Alcanivorax jadensis T9: 3 reactions and 5 genes.
The model file names no subsystems; reactions are grouped by the subsystem or pathway that their identifiers have in BiGG, VMH, KEGG or MetaCyc, so a group may be only a fragment of its pathway.

- Choline + NAD+ => Betaine aldehyde + H+ + NADH in the cytosol. Choline dehydrogenase (EC 1.1.1.1), encoded by T9A_RS02000 [WP_035244615_1] or T9A_RS09805 [WP_035247744_1] or T9A_RS12040 [WP_035248722_1].
- D-Alanine + H2O + O2 => Hydrogen peroxide + Ammonium + Pyruvate in the cytosol. D amino acid oxidase (EC 1.4.3.3), encoded by T9A_RS16940 [WP_084573527_1].
- L-Alanine + Reduced glutathione => Cys-Gly + 5 L Glutamyl L alanine in the cytosol. G glutamyltransferase (EC 2.3.2.2), encoded by ggt [WP_035245765_1].

Subsystem: Other Amino Acid Metabolism